# Butanoate metabolism - Amborella trichopoda
KEGG pathway atr00650
Organism: Amborella trichopoda (Eukaryotes > Plants > Basal angiosperms > Amborella family)
Derived from the reference map by orthology, which does not show that the pathway is active here.
Class: Metabolism > Carbohydrate metabolism

GABA (gamma-Aminobutyrate) shunt (module M00027, complete in this genome):
1. L-Glutamate => 4-Aminobutanoate. L-Glutamate <=> 4-Aminobutanoate + CO2 (R00261, EC 4.1.1.15). Catalysed by glutamate decarboxylase: 18439280, 18439282, 18439292.
2. 4-Aminobutanoate <=> Succinate semialdehyde. 4-Aminobutanoate + Pyruvate <=> Succinate semialdehyde + L-Alanine (R10178, EC 2.6.1.96). Catalysed by 4-aminobutyrate---pyruvate transaminase: POP2 (18448099).
3. Succinate semialdehyde => Succinate. Succinate semialdehyde + NAD+ + H2O <=> Succinate + NADH + H+ (R00713, EC 1.2.1.24). Catalysed by succinate-semialdehyde dehydrogenase, mitochondrial: ALDH5F1 (18421656).

Ketone body biosynthesis, acetyl-CoA => acetoacetate/3-hydroxybutyrate/acetone (module M00088, partly present):
1. Acetyl-CoA <=> Acetoacetyl-CoA. 2 Acetyl-CoA <=> CoA + Acetoacetyl-CoA (R00238, EC 2.3.1.9). Catalysed by acetyl-CoA C-acetyltransferase: 18447616.
2. Acetoacetyl-CoA + Acetyl-CoA => (S)-3-Hydroxy-3-methylglutaryl-CoA. (S)-3-Hydroxy-3-methylglutaryl-CoA + CoA <=> Acetyl-CoA + H2O + Acetoacetyl-CoA (R01978, EC 2.3.3.10). Catalysed by hydroxymethylglutaryl-CoA synthase: HMGS (18447806).
3. (S)-3-Hydroxy-3-methylglutaryl-CoA => Acetoacetate + Acetyl-CoA. (S)-3-Hydroxy-3-methylglutaryl-CoA <=> Acetyl-CoA + Acetoacetate (R01360, EC 4.1.3.4). Catalysed by hydroxymethylglutaryl-CoA lyase: 18427148.
4. Acetoacetate <=> (R)-3-Hydroxybutanoate. Reaction R01361. No gene is listed for this step.
5. From the product of step 3: Acetoacetate => Acetone. Reaction R01366. No gene is listed for this step.

Further reactions:
* Pyruvate => (S)-2-Acetolactate. (S)-2-Acetolactate + CO2 <=> 2 Pyruvate (R00226, EC 2.2.1.6). Catalysed by acetolactate synthase I/II/III large subunit: 18438022, 18448092; acetolactate synthase I/III small subunit: 18448635.
* Butanoic acid => Butanoyl-CoA. ATP + Butanoic acid + CoA <=> AMP + Diphosphate + Butanoyl-CoA (R01176, EC 6.2.1.2). Catalysed by acetate/butyrate---CoA ligase: AAE7 (18445085).
* Crotonoyl-CoA <=> (S)-3-Hydroxybutanoyl-CoA. (S)-3-Hydroxybutanoyl-CoA <=> Crotonoyl-CoA + H2O (R03026, EC 4.2.1.17). Catalysed by enoyl-CoA hydratase: ECHIA (18431271).
* (S)-3-Hydroxybutanoyl-CoA <=> Acetoacetyl-CoA. (S)-3-Hydroxybutanoyl-CoA + NADP+ <=> Acetoacetyl-CoA + NADPH + H+ (R01976, EC 1.1.1.157). Catalysed by 3-hydroxybutyryl-CoA dehydrogenase: 18445036.
* 2-Oxoglutarate => 2-Hydroxyglutarate. 2-Hydroxyglutarate + FAD <=> 2-Oxoglutarate + FADH2 (R03534, EC 1.1.99.2). Catalysed by 2-hydroxyglutarate dehydrogenase: 18426140.
* 4-Hydroxybutanoic acid <=> Succinate semialdehyde. 4-Hydroxybutanoic acid + NADP+ <=> Succinate semialdehyde + H+ + NADPH (R09281, EC 1.1.1.-). Catalysed by glyoxylate/succinic semialdehyde reductase: GLYR2 (18421900), GLYR1 (18439504).

Compounds on the reference map, across all species:
Pyruvate; Acetyl-CoA; L-Glutamate; 2-Oxoglutarate; Succinate; Succinyl-CoA; Fumarate; Methanol; Butanoyl-CoA; Acetoacetate; Acetone; Succinate semialdehyde; Butanoic acid; Acetoacetyl-CoA; 4-Aminobutanoate; (S)-3-Hydroxy-3-methylglutaryl-CoA; (R)-Malate; Diacetyl; (R)-Acetoin; Crotonoyl-CoA; 4-Hydroxybutanoic acid; (R)-3-Hydroxybutanoate; (S)-3-Hydroxybutanoyl-CoA; Maleic acid; Butanal; (S)-Acetoin; Propan-2-ol; Vinylacetyl-CoA; Glutaconyl-1-CoA; Butanoylphosphate; 2-Hydroxyglutarate; (R,R)-Butane-2,3-diol; (S,S)-Butane-2,3-diol; 2-Hydroxyglutaryl-CoA; (R)-3-Hydroxybutanoyl-CoA; (R)-3-((R)-3-Hydroxybutanoyloxy)butanoate; (S)-2-Acetolactate; 1-Butanol; Poly-beta-hydroxybutyrate; 3-Butynoate; 3-Butyn-1-al; 3-Butyn-1-ol; 4-Hydroxybutyryl-CoA; Methyl acetate; meso-2,3-Butanediol; Propane; Butane

Modules complete in this genome:
* GABA (gamma-Aminobutyrate) shunt (M00027)

Related pathways:
* Glycolysis / Gluconeogenesis; Citrate cycle (TCA cycle); Alanine, aspartate and glutamate metabolism; Arginine and proline metabolism; Pyruvate metabolism; Vitamin B6 metabolism
